# Pantothenate and CoA biosynthesis - Chloroherpeton thalassium
KEGG pathway cts00770
Organism: Chloroherpeton thalassium (Prokaryotes > Bacteria > Chlorobiota > Chloroherpeton)
The steps and any description are KEGG's general ones. This genome's genes are matched to them by orthology.
Class: Metabolism > Metabolism of cofactors and vitamins

## Coenzyme A biosynthesis, pantothenate => CoA (module M00120, complete in this genome)
1) Pantothenate => D-4'-Phosphopantothenate. ATP + Pantothenate <=> ADP + D-4'-Phosphopantothenate (R03018, EC 2.7.1.33). Catalysed by type III pantothenate kinase: Ctha_0631.
2) D-4'-Phosphopantothenate => (R)-4'-Phosphopantothenoyl-L-cysteine. CTP + D-4'-Phosphopantothenate + L-Cysteine <=> CMP + Diphosphate + (R)-4'-Phosphopantothenoyl-L-cysteine (R04231, EC 6.3.2.5). Catalysed by phosphopantothenoylcysteine decarboxylase / phosphopantothenate---cysteine ligase: Ctha_1941.
3) (R)-4'-Phosphopantothenoyl-L-cysteine => Pantetheine 4'-phosphate. (R)-4'-Phosphopantothenoyl-L-cysteine <=> Pantetheine 4'-phosphate + CO2 (R03269, EC 4.1.1.36). Catalysed by phosphopantothenoylcysteine decarboxylase / phosphopantothenate---cysteine ligase: Ctha_1941.
4) Pantetheine 4'-phosphate <=> Dephospho-CoA. ATP + Pantetheine 4'-phosphate <=> Diphosphate + Dephospho-CoA (R03035, EC 2.7.7.3). Catalysed by pantetheine-phosphate adenylyltransferase: Ctha_1199.
5) Dephospho-CoA => CoA. ATP + Dephospho-CoA <=> ADP + CoA (R00130, EC 2.7.1.24). Catalysed by dephospho-CoA kinase: Ctha_2375.

## Pantothenate biosynthesis, valine/L-aspartate => pantothenate (module M00119, partly present)
1) L-Valine <=> 3-Methyl-2-oxobutanoic acid. L-Valine + 2-Oxoglutarate <=> 3-Methyl-2-oxobutanoic acid + L-Glutamate (R01214, EC 2.6.1.42). Catalysed by branched-chain amino acid aminotransferase: Ctha_0332.
2) 3-Methyl-2-oxobutanoic acid => 2-Dehydropantoate. 5,10-Methylenetetrahydrofolate + 3-Methyl-2-oxobutanoic acid + H2O <=> Tetrahydrofolate + 2-Dehydropantoate (R01226, EC 2.1.2.11). Catalysed by 3-methyl-2-oxobutanoate hydroxymethyltransferase: Ctha_0205.
3) 2-Dehydropantoate <=> (R)-Pantoate. Reaction R02472. No gene is listed for this step.
4) New starting compound: L-Aspartate => beta-Alanine. L-Aspartate <=> beta-Alanine + CO2 (R00489, EC 4.1.1.11). Catalysed by aspartate 1-decarboxylase: Ctha_1794.
5) (R)-Pantoate + beta-Alanine => Pantothenate. ATP + (R)-Pantoate + beta-Alanine <=> AMP + Diphosphate + Pantothenate (R02473, EC 6.3.2.1). Catalysed by pantoate--beta-alanine ligase: Ctha_0033.

## Further reactions
* CoA + Apo-[acyl-carrier protein] => Acyl-carrier protein + Adenosine 3',5'-bisphosphate. CoA + Apo-[acyl-carrier protein] <=> Adenosine 3',5'-bisphosphate + Acyl-carrier protein (R01625, EC 2.7.8.7). Catalysed by holo-[acyl-carrier protein] synthase: Ctha_0254.
* Pyruvate => (S)-2-Acetolactate. (S)-2-Acetolactate + CO2 <=> 2 Pyruvate (R00226, EC 2.2.1.6). Catalysed by acetolactate synthase I/II/III large subunit: Ctha_1631; acetolactate synthase I/III small subunit: Ctha_1630.
* (S)-2-Acetolactate => (R)-2,3-Dihydroxy-3-methylbutanoate. (R)-2,3-Dihydroxy-3-methylbutanoate + NADP+ <=> (S)-2-Acetolactate + NADPH + H+ (R04439, EC 1.1.1.86). Catalysed by ketol-acid reductoisomerase: Ctha_1629.
* (R)-2,3-Dihydroxy-3-methylbutanoate => 3-Methyl-2-oxobutanoic acid. (R)-2,3-Dihydroxy-3-methylbutanoate <=> 3-Methyl-2-oxobutanoic acid + H2O (R04441, EC 4.2.1.9). Catalysed by dihydroxy-acid dehydratase: Ctha_1632.
* Pantetheine => Pantetheine 4'-phosphate. ATP + Pantetheine <=> ADP + Pantetheine 4'-phosphate (R02971, EC 2.7.1.33). Catalysed by type III pantothenate kinase: Ctha_0631.
* N-((R)-Pantothenoyl)-L-cysteine => (R)-4'-Phosphopantothenoyl-L-cysteine. ATP + N-((R)-Pantothenoyl)-L-cysteine <=> ADP + (R)-4'-Phosphopantothenoyl-L-cysteine (R04391, EC 2.7.1.33). Catalysed by type III pantothenate kinase: Ctha_0631.

## Modules complete in this genome
* Valine/isoleucine biosynthesis, pyruvate => valine / 2-oxobutanoate => isoleucine (M00019)
* Coenzyme A biosynthesis, pantothenate => CoA (M00120)
